L-serine biosynthesis in Buphagus erythrorhynchus

Class: Amino-acid biosynthesis. Proteins placed by automatic annotation (unreviewed entries).

Sub-pathway: L-serine from 3-phospho-D-glycerate
Step 2 of 3: phosphoserine transaminase (EC 2.6.1.52). Genes: Psat1 (BUPERY_R10533, A0A7L3HGQ8)
  O-phospho-L-serine + 2-oxoglutarate = 3-phosphooxypyruvate + L-glutamate [RHEA:14329]
